Wolbachia endosymbiont of Drosophila melanogaster wMel

Carbohydrate-active enzymes of this genome, by CAZy family (locus or protein name [GenBank protein]).
Taxonomy ID: 163164
Lineage: cellular organisms; Bacteria; Pseudomonadati; Pseudomonadota; Alphaproteobacteria; Rickettsiales; Anaplasmataceae; Wolbachieae; Wolbachia; unclassified Wolbachia
Glycoside Hydrolases (GH) in 1 proteins; GlycosylTransferases (GT) in 5 proteins; Carbohydrate Esterases (CE) in 1 proteins

GHnc (1): WD_0382 [AAS14108.1]
GT2 (1): WD0431 [AAS14154.1]
GT4 (1): WD0613 [AAS14314.1]
GT28 (1): WD0323 (Murg) [AAS14057.1]
GT119 (2): WD_1108 (RodA) [AAS14762.1]; WD_0394 [AAS14120.1]
CE4 (1): WD0720 [AAS14412.1]